Protein biosynthesis > ribosome biogenesis > small ribosomal subunit (SSU) > SSU proteome > component RPS24
Salvia bowleyana, MapMan bin assignment (PLAZA 5.0)

Identifier: 17.1.3.1.25
Parent bin: Protein biosynthesis > ribosome biogenesis > small ribosomal subunit (SSU) > SSU proteome

Genes assigned to this bin (2):
- SalBow6G0321
- SalBow2G2863
